One subsystem of Gemmobacter-aquarius (paromita98/RECONSTRUCTION-OF-GENOME-SCALE-METABOLIC-MODEL), a genome-scale metabolic model of Paragemmobacter aquarius: 3 reactions and 9 genes.

1. glycolaldehyde:NAD+ oxidoreductase, EC 1.2.1.21
   H2O + NAD + Glycolaldehyde <-> 2 H+ + NADH + Glycolate  (cytosol)
   Genes: NZ_CP028918_1_1433937_1432510 or NZ_CP028918_1_2025746_2024340 or NZ_CP028918_1_2453730_2452324 or NZ_CP028918_1_3376311_3377729 or NZ_CP028918_1_498080_499537 or NZ_CP028918_1_542245_540866 or NZ_CP028918_1_722600_724018
   KEGG R01333; MetaNetX MNXR100060

2. L-Fuculose-1-phosphate lactaldehyde-lyase, EC 4.1.2.17
   L-Fuculose1-phosphate <-> Glycerone-phosphate + L-Lactaldehyde  (cytosol)
   Genes: NZ_CP028918_1_1266223_1266849 or NZ_CP028918_1_3235460_3236188
   KEGG R02262; MetaNetX MNXR99470

3. (S)-lactaldehyde:NAD+ oxidoreductase, EC 1.2.1.21
   H2O + NAD + L-Lactaldehyde -> 2 H+ + NADH + L-Lactate  (cytosol)
   Genes: NZ_CP028918_1_1433937_1432510 or NZ_CP028918_1_2025746_2024340 or NZ_CP028918_1_2453730_2452324 or NZ_CP028918_1_3376311_3377729 or NZ_CP028918_1_498080_499537 or NZ_CP028918_1_542245_540866 or NZ_CP028918_1_722600_724018
   KEGG R01446; MetaNetX MNXR101018

Genes: NZ_CP028918_1_1433937_1432510, NZ_CP028918_1_2025746_2024340, NZ_CP028918_1_2453730_2452324, NZ_CP028918_1_3376311_3377729, NZ_CP028918_1_498080_499537, NZ_CP028918_1_542245_540866, NZ_CP028918_1_722600_724018, NZ_CP028918_1_1266223_1266849, NZ_CP028918_1_3235460_3236188

Subsystem: D-arabinose degradation I